Cell cycle organisation > cell cycle control > cyclin-dependent regulation > cyclin-dependent protein kinase complex > catalytic component CDKG
Musa acuminata, MapMan bin assignment (PLAZA 5.0)

Identifier: 13.1.1.2.7
Parent bin: Cell cycle organisation > cell cycle control > cyclin-dependent regulation > cyclin-dependent protein kinase complex

Genes assigned to this bin (4):
Ma08_g01060, Ma05_g27690, Ma08_g08620, Ma11_g13810
